# RNA biosynthesis > transcriptional regulation > WRKY transcription factor activity > transcription factor (WRKY)

Organism: Durio zibethinus
Source: MapMan bin assignment (PLAZA 5.0)

Genes assigned to this bin (133):
Duzib041G0080, Duzib041G0447, Duzib052G0916, Duzib068G0298, Duzib068G0446, Duzib068G0553, Duzib068G0594, Duzib068G1220, Duzib084G0229, Duzib084G0273, Duzib084G0560, Duzib084G0642, Duzib084G0659, Duzib084G0712, Duzib084G0869, Duzib084G0878, Duzib084G0944, Duzib084G1142, Duzib084G1144, Duzib084G1236, Duzib093G0694, Duzib093G1232, Duzib093G1729, Duzib106G0090, Duzib106G0505,
Duzib106G0683, Duzib106G0853, Duzib106G0900, Duzib114G0822, Duzib114G0997, Duzib116G0394, Duzib128G0311, Duzib128G0900, Duzib128G1403, Duzib128G1499, Duzib128G1928, Duzib132G0418, Duzib133G0116, Duzib133G0253, Duzib133G0449, Duzib133G0492, Duzib133G0553, Duzib133G1003, Duzib133G1011, Duzib133G1039, Duzib133G1119, Duzib133G1349, Duzib138G0260, Duzib138G0310, Duzib138G0567,
Duzib138G0582, Duzib138G1010, Duzib138G1450, Duzib138G1495, Duzib138G1887, Duzib147G0532, Duzib147G1061, Duzib147G1154, Duzib147G1199, Duzib147G1551, Duzib147G1605, Duzib150G0279, Duzib150G1355, Duzib150G1372, Duzib151G0204, Duzib151G1206, Duzib160G0358, Duzib160G0364, Duzib160G0748, Duzib168G0414, Duzib168G0527, Duzib168G0768, Duzib168G0998, Duzib168G1343, Duzib168G2393,
Duzib170G0176, Duzib170G0410, Duzib170G1084, Duzib177G0965, Duzib187G0012, Duzib187G0185, Duzib187G0208, Duzib187G0302, Duzib187G0339, Duzib187G0628, Duzib187G0632, Duzib187G0990, Duzib187G1228, Duzib187G1286, Duzib187G1833, Duzib187G1837, Duzib192G0201, Duzib192G0433, Duzib192G0857, Duzib192G0895, Duzib192G0983, Duzib205G0013, Duzib205G0681, Duzib205G0730, Duzib205G0913,
Duzib205G1078, Duzib205G1628, Duzib205G1639, Duzib211G0058, Duzib211G0305, Duzib211G0393, Duzib211G0542, Duzib212G0203, Duzib212G0775, Duzib213G0494, Duzib213G0952, Duzib213G1013, Duzib235G0103, Duzib235G0569, Duzib235G0574, Duzib235G0964, Duzib235G0976, Duzib248G0226, Duzib248G0467, Duzib248G1651, Duzib251G0178, Duzib251G0404, Duzib251G0471, Duzib264G0197, Duzib264G0290,
Duzib264G0651, Duzib264G0746, Duzib264G1058, Duzib264G1138, Duzib268G0012, Duzib268G0222, Duzib268G0958, Duzib268G1856

Identifier: 15.5.22.1
Parent bin: RNA biosynthesis > transcriptional regulation > WRKY transcription factor activity
